Pathway: Cytoskeleton in muscle cells - Kwoniella bestiolae
KEGG pathway kbi04820
Organism: Kwoniella bestiolae (Eukaryotes > Fungi > Basidiomycetes > Tremellomycetes)
Projected from a reference pathway through KEGG orthologs, so not all of it need apply to this organism.
Class: Cellular Processes > Cell motility

Genes
  I302_104324 (30207431): (RefSeq) AMP deaminase [K01490; EC 3.5.4.6]
  I302_108171 (30211862): (RefSeq) uncharacterized protein [K01539; EC 7.2.2.13]
  I302_102480 (30205569): (RefSeq) phosphopyruvate hydratase [K01689; EC 4.2.1.11]
  I302_103266 (30206364): actin beta/gamma 1 [K05692]
  I302_102168 (30205254): myosin heavy chain 9/10/11/14 [K10352]
  I302_104902 (30213426): F-actin-capping protein subunit alpha [K10364]
  I302_104922 (30213406): F-actin-capping protein subunit beta [K10365]
